# Benzoate degradation - Nocardia yamanashiensis
KEGG pathway nya00362
Organism: Nocardia yamanashiensis (Prokaryotes > Bacteria > Actinomycetota > Nocardia)
The steps and any description are KEGG's general ones. This genome's genes are matched to them by orthology.
Class: Metabolism > Xenobiotics biodegradation and metabolism

Reactions:
* 2-Hydroxycyclohexane-1-carbonyl-CoA => 2-Oxocyclohexane-1-carbonyl-CoA. 2-Hydroxycyclohexane-1-carbonyl-CoA + NAD+ <=> 2-Oxocyclohexane-1-carbonyl-CoA + NADH + H+ (R05582, EC 1.1.1.-). Catalysed by 2-hydroxycyclohexanecarboxyl-CoA dehydrogenase: LTV02_14520.
* Cyclohexane-1-carboxylate => trans-4-Hydroxycyclohexanecarboxylate. Cyclohexane-1-carboxylate + 2 Reduced ferredoxin + Oxygen + 2 H+ <=> trans-4-Hydroxycyclohexanecarboxylate + 2 Oxidized ferredoxin + H2O (R13327, EC 1.14.15.40). Catalysed by 3-phenylpropionate/trans-cinnamate dioxygenase ferredoxin reductase component: LTV02_14650, LTV02_18400, LTV02_38145.
* 2-Hydroxy-2,4-pentadienoate => 4-Hydroxy-2-oxopentanoate. 2-Hydroxy-2,4-pentadienoate + H2O <=> 4-Hydroxy-2-oxopentanoate (R02601, EC 4.2.1.80). Catalysed by 2-keto-4-pentenoate hydratase: LTV02_28930.
* 4-Hydroxy-2-oxopentanoate => Acetaldehyde + Pyruvate. Acetaldehyde + Pyruvate <=> 4-Hydroxy-2-oxopentanoate (R00750, EC 4.1.3.39). Catalysed by 4-hydroxy 2-oxovalerate aldolase: dmpG (LTV02_28940).
* Acetaldehyde <=> Acetyl-CoA. Acetaldehyde + CoA + NAD+ <=> Acetyl-CoA + NADH + H+ (R00228, EC 1.2.1.10). Catalysed by acetaldehyde dehydrogenase: LTV02_28935.
* 2-Hydroxymuconate <=> gamma-Oxalocrotonate (R03966, EC 5.3.2.6). Catalysed by 4-oxalocrotonate tautomerase: LTV02_04220.
* 3-Oxoadipyl-CoA => Succinyl-CoA + Acetyl-CoA. Succinyl-CoA + Acetyl-CoA <=> CoA + 3-Oxoadipyl-CoA (R00829, EC 2.3.1.16). Catalysed by acetyl-CoA acyltransferase: LTV02_10525, LTV02_20180, LTV02_20575, LTV02_32420, LTV02_26210.
* 3,4-Dihydroxybenzoate => 3-Carboxy-cis,cis-muconate. 3,4-Dihydroxybenzoate + Oxygen <=> 3-Carboxy-cis,cis-muconate (R01631, EC 1.13.11.3). Catalysed by protocatechuate 3,4-dioxygenase, alpha subunit: pcaG (LTV02_37255); protocatechuate 3,4-dioxygenase, beta subunit: pcaH (LTV02_37250).
* 3-Carboxy-cis,cis-muconate => 2-Carboxy-2,5-dihydro-5-oxofuran-2-acetate. 2-Carboxy-2,5-dihydro-5-oxofuran-2-acetate <=> 3-Carboxy-cis,cis-muconate (R03307, EC 5.5.1.2). Catalysed by 3-carboxy-cis,cis-muconate cycloisomerase: pcaD (LTV02_37260).
* 2-Carboxy-2,5-dihydro-5-oxofuran-2-acetate <=> 2-Oxo-2,3-dihydrofuran-5-acetate. 2-Carboxy-2,5-dihydro-5-oxofuran-2-acetate <=> 2-Oxo-2,3-dihydrofuran-5-acetate + CO2 (R03470, EC 4.1.1.44). Catalysed by 4-carboxymuconolactone decarboxylase: LTV02_34595, pcaC (LTV02_37265), LTV02_29810.
* 4-Hydroxybenzoate <=> 3,4-Dihydroxybenzoate. 4-Hydroxybenzoate + Oxygen + NADPH + H+ <=> 3,4-Dihydroxybenzoate + NADP+ + H2O (R01298, EC 1.14.13.2). Catalysed by p-hydroxybenzoate 3-monooxygenase: LTV02_37230, LTV02_34305.
* 3-Hydroxypimeloyl-CoA => 3-Oxopimeloyl-CoA. 3-Hydroxypimeloyl-CoA + NAD+ <=> 3-Oxopimeloyl-CoA + NADH + H+ (R05305, EC 1.1.1.35). Catalysed by 3-hydroxyacyl-CoA dehydrogenase / enoyl-CoA hydratase / 3-hydroxybutyryl-CoA epimerase: LTV02_37545, LTV02_30160.
* 3-Oxopimeloyl-CoA => Glutaryl-CoA. 3-Oxopimeloyl-CoA + CoA <=> Glutaryl-CoA + Acetyl-CoA (R05586, EC 2.3.1.16). Catalysed by acetyl-CoA acyltransferase: LTV02_10525, LTV02_20180, LTV02_20575, LTV02_32420, LTV02_26210.
* Glutaryl-CoA => Crotonoyl-CoA. Glutaryl-CoA + Electron-transferring flavoprotein <=> Crotonoyl-CoA + Reduced electron-transferring flavoprotein + CO2 (R02488, EC 1.3.8.6). Catalysed by glutaryl-CoA dehydrogenase: LTV02_21910.
* Crotonoyl-CoA => (S)-3-Hydroxybutanoyl-CoA. (S)-3-Hydroxybutanoyl-CoA <=> Crotonoyl-CoA + H2O (R03026, EC 4.2.1.17). Catalysed by enoyl-CoA hydratase: LTV02_25515, LTV02_04645, LTV02_00115; 3-hydroxyacyl-CoA dehydrogenase / enoyl-CoA hydratase / 3-hydroxybutyryl-CoA epimerase: LTV02_37545, LTV02_30160.
* (S)-3-Hydroxybutanoyl-CoA => Acetoacetyl-CoA. (S)-3-Hydroxybutanoyl-CoA + NADP+ <=> Acetoacetyl-CoA + NADPH + H+ (R01976, EC 1.1.1.157). Catalysed by 3-hydroxybutyryl-CoA dehydrogenase: LTV02_36960, LTV02_17165, LTV02_24965.
* Acetoacetyl-CoA => Acetyl-CoA. 2 Acetyl-CoA <=> CoA + Acetoacetyl-CoA (R00238, EC 2.3.1.16, 2.3.1.9). Catalysed by acetyl-CoA C-acetyltransferase: LTV02_36110, LTV02_37550, LTV02_15330, LTV02_15340, LTV02_21955, LTV02_28690, LTV02_28705, LTV02_28780, LTV02_30165, LTV02_32025, LTV02_32825; acetyl-CoA acyltransferase: LTV02_10525, LTV02_20180, LTV02_20575, LTV02_32420, LTV02_26210.
